Organism: Canis lupus familiaris
Source: Rat Genome Database Pathway Ontology annotations
Evidence codes: ISO sequence orthology

Genes annotated directly (3):
- HADHA (hydroxyacyl-CoA dehydrogenase trifunctional multienzyme complex subunit alpha): ISO from SMPDB; ISO PMID:1730633
- HADHB (hydroxyacyl-CoA dehydrogenase trifunctional multienzyme complex subunit beta): ISO from SMPDB; ISO PMID:1730633
- SCD (stearoyl-CoA desaturase): ISO PMID:12896875

Genes annotated directly: ISO from SMPDB (12):
ACADSB, ACADVL, ECHS1, ACAT1, ACADL, CPT1A, GCDH, ACADM, ACADS, CPT2, ACAA2, ACSL1

Further genes annotated to more specific terms (81):
- AACS (acetoacetyl-CoA synthetase)
- ABCD1 (ATP binding cassette subfamily D member 1)
- ABCD2 (ATP binding cassette subfamily D member 2)
- ACACA (acetyl-CoA carboxylase alpha)
- ACAD9 (acyl-CoA dehydrogenase family member 9)
- ACAT2 (acetyl-CoA acetyltransferase 2)
- ACLY (ATP citrate lyase)
- ACSL3 (acyl-CoA synthetase long chain family member 3)
- ACSL4 (acyl-CoA synthetase long chain family member 4)
- ACSL5 (acyl-CoA synthetase long chain family member 5)
- ACSL6 (acyl-CoA synthetase long chain family member 6)
- ACSM3 (acyl-CoA synthetase medium chain family member 3)
- ACSS1 (acyl-CoA synthetase short chain family member 1)
- ACSS2 (acyl-CoA synthetase short chain family member 2)
- ACSS3 (acyl-CoA synthetase short chain family member 3)
- AKR1A1 (aldo-keto reductase family 1 member A1)
- AKR1B1 (aldo-keto reductase family 1 member B)
- AKR1C3 (aldo-keto reductase family 1, member C3 (3-alpha hydroxysteroid dehydrogenase, type II))
- ALDH3A2 (aldehyde dehydrogenase 3 family member A2)
- ALOX12 (arachidonate 12-lipoxygenase, 12S type)
- ALOX12B (arachidonate 12-lipoxygenase, 12R type)
- ALOX15 (arachidonate 15-lipoxygenase)
- ALOX15B (arachidonate 15-lipoxygenase type B)
- ALOX5 (arachidonate 5-lipoxygenase)
- ALOX5AP (arachidonate 5-lipoxygenase activating protein)
- ANXA1 (annexin A1)
- BDH1 (3-hydroxybutyrate dehydrogenase 1)
- CPT1B (carnitine palmitoyltransferase 1B)
- CRAT (carnitine O-acetyltransferase)
- CROT (carnitine O-octanoyltransferase)
- CYP2B6 (cytochrome P450 2B11)
- CYP2E1 (cytochrome P450 family 2 subfamily E member 1)
- CYP2J2 (cytochrome P450 family 2 subfamily J member 2)
- CYP2U1 (cytochrome P450 family 2 subfamily U member 1)
- CYP4A37 (cytochrome P450 4A37)
- ELOVL4
- ELOVL5
- EPHX2 (epoxide hydrolase 2)
- ETFA (electron transfer flavoprotein subunit alpha)
- ETFB (electron transfer flavoprotein subunit beta)
- ETFDH (electron transfer flavoprotein dehydrogenase)
- FADS1
- FADS2
- FASN
- GGT1 (gamma-glutamyltransferase 1)
- GPX1 (glutathione peroxidase 1)
- HACL1 (2-hydroxyacyl-CoA lyase 1)
- HADH (hydroxyacyl-CoA dehydrogenase)
- HMGCL (3-hydroxy-3-methylglutaryl-CoA lyase)
- HMGCS1 (3-hydroxy-3-methylglutaryl-CoA synthase 1)
- HMGCS2 (3-hydroxy-3-methylglutaryl-CoA synthase 2)
- HPGDS (hematopoietic prostaglandin D synthase)
- HSD17B10 (hydroxysteroid 17-beta dehydrogenase 10)
- LOC478000 (phytanoyl-CoA hydroxylase-like)
- LOC479821 (acyl-coenzyme A synthetase ACSM4, mitochondrial)
- LOC479822 (acyl-coenzyme A synthetase ACSM2A, mitochondrial)
- LOC484867 (cytochrome P450 4F3)
- LOC610164 (carbonyl reductase [NADPH] 1)
- LTA4H (leukotriene A4 hydrolase)
- LTC4S (leukotriene C4 synthase)
- MECR (mitochondrial trans-2-enoyl-CoA reductase)
- MKNK1 (MAPK interacting serine/threonine kinase 1)
- OXCT1 (3-oxoacid CoA-transferase 1)
- PEX11G (peroxisomal biogenesis factor 11 gamma)
- PEX13 (peroxisomal biogenesis factor 13)
- PEX14 (peroxisomal biogenesis factor 14)
- PLA2G4A (phospholipase A2 group IVA)
- PLA2G4B (phospholipase A2, group IVB (cytosolic))
- PPT1 (palmitoyl-protein thioesterase 1)
- PRXL2B (peroxiredoxin like 2B)
- PTGDS (prostaglandin D2 synthase)
- PTGES (prostaglandin E synthase)
- PTGES2 (prostaglandin E synthase 2)
- PTGES3 (prostaglandin E synthase 3)
- PTGIS (prostaglandin I2 synthase)
- PTGS1 (prostaglandin-endoperoxide synthase 1)
- PTGS2 (prostaglandin-endoperoxide synthase 2)
- SLC25A20 (solute carrier family 25 member 20)
- SLC27A2 (solute carrier family 27 member 2)
- TBXAS1 (thromboxane A synthase 1)
- VIM (vimentin)

Pathway: fatty acid metabolic pathway
Those metabolic reactions involved in the synthesis, utilization and/or degradation of fatty acids - any long-chain monobasic organic acid.
Identifier: PW:0000058
Parent terms: is a lipid metabolic pathway
Child terms with annotated genes: fatty acid biosynthetic pathway (10); ketone bodies metabolic pathway (8); arachidonic acid metabolic pathway (36); linoleic acid metabolic pathway (6); fatty acid degradation pathway (41); alpha-linolenic acid metabolic pathway (5)
